# Cellular respiration > oxidative phosphorylation > cytochrome c reductase complex > peptidase component MPP heterodimer > subunit beta

Organism: Lolium perenne
Source: MapMan bin assignment (PLAZA 5.0)

Genes assigned to this bin (2):
- V3.Lp_chr3_0G15736
- V3.Lp_chr4_0G29856

Identifier: 2.4.3.3.2
Parent bin: Cellular respiration > oxidative phosphorylation > cytochrome c reductase complex > peptidase component MPP heterodimer
